UMP biosynthesis via salvage pathway in Naematelia encephala

Class: Pyrimidine metabolism. Proteins placed by automatic annotation (unreviewed entries).

Other members. Genes: BCR39DRAFT_531590 (A0A1Y2B4A0)
